One subsystem of 2666183.42 (emmamglass/ProbioticsAndWomensHealth), a genome-scale metabolic model of Pseudomonas juntendi: 3 reactions and 1 gene.
The model file names no subsystems; reactions are grouped by the subsystem or pathway that their identifiers have in BiGG, VMH, KEGG or MetaCyc, so a group may be only a fragment of its pathway.

reaction | equation | compartment | EC | gene rule | PMID
(-)-Limonene,NADPH:oxygen oxidoreductase (6-hydroxylating) | NADPH + O2 + H+ + Limonene => (-)-trans-Carveol + H2O + NADP | cytosol | 1.14.13.48 | ag:AAC25032 | -
Carveol Dehydrogenase | NADP + (-)-trans-Carveol <=> Carvol + NADPH + H+ | cytosol | 1.1.1.243 | ag:AAC25032 | -
(-)-Limonene,NADPH:oxygen oxidoreductase (7-hydroxylating) | NADPH + O2 + H+ + Limonene => Perillyl alcohol + H2O + NADP | cytosol | 1.14.13.49 | ag:AAC25032 | -

Subsystem: Monoterpenoid biosynthesis